# Protein biosynthesis > ribosome biogenesis > large ribosomal subunit (LSU) > LSU processome > pre-60S ribosomal subunit nuclear export > NOC export complexes > component NOC3

Organism: Lotus japonicus
Source: MapMan bin assignment (MapMan store resource 543)

Genes assigned to this bin (1):
- lotjagi1g1v0447000

Identifier: 17.1.2.2.2.1.3
Parent bin: Protein biosynthesis > ribosome biogenesis > large ribosomal subunit (LSU) > LSU processome > pre-60S ribosomal subunit nuclear export > NOC export complexes
